Pathway: Autophagy - other - Naumovozyma dairenensis
KEGG pathway ndi04136
Organism: Naumovozyma dairenensis (Eukaryotes > Fungi > Ascomycetes > Saccharomycetes)
Genes are placed on KEGG's reference pathway by orthology. The organism may not use every step.
Class: Cellular Processes > Transport and catabolism

Autophagy is a degradative pathway for the removal of cytoplasmic materials in eukaryotic cells, and is characterized by the formation of a double-membrane structure called the autophagosome, either in a housekeeping capacity or during stress and senescence. The process of autophagy could be divided into several stages: induction, vesicle nucleation, elongation and closure, and fusion and digestion. Most essential autophagic machineries are conserved throughout eukaryotes (see map04140 for animals and map04138 for fungi). This map is for other eukaryotes including plants and protists, where autophagy related genes (ATGs) play similar roles in the life cycle. However, autophagy has been relatively less studied in lower eukaryotes.

## Interactions and regulation (reference wiring, genes placed by orthology)
Key: -> activation, -| inhibition, => induced expression, =| repressed expression, --- binding, -+- dissociation, ..> indirect effect, -/- lost interaction, ... state change.
NDAI0C03540 --- NDAI0D01470
NDAI0D01470 --- NDAI0C02600
the complex of NDAI0C03540 + NDAI0D01470 + NDAI0C02600 -| the complex of NDAI0G03450 + NDAI0J00170 + NDAI0A05310 (phosphorylation)
the complex of NDAI0C03540 + NDAI0D01470 + NDAI0C02600 -> NDAI0B01440
NDAI0B01440 -> NDAI0A02190/NDAI0A02950
NDAI0A02190/NDAI0A02950 -| the complex of NDAI0G03450 + NDAI0J00170 + NDAI0A05310 (dephosphorylation)
NDAI0G03450 -> NDAI0J00170
NDAI0J00170 --- NDAI0A05310
NDAI0G02160 -> 1-Phosphatidyl-D-myo-inositol (phosphorylation)
NDAI0E02370 --- NDAI0F01790
the complex of NDAI0F01790 + NDAI0E02370 -> NDAI0A01580/NDAI0E04130 (indirect effect)
the complex of NDAI0F01790 + NDAI0E02370 -> NDAI0F01120
NDAI0F01120 -> NDAI0A01580/NDAI0E04130
NDAI0F03770 -> NDAI0A01580/NDAI0E04130
NDAI0F03770 -| the complex of NDAI0A01580/NDAI0E04130 + Phosphatidylethanolamine
NDAI0C03390 -> NDAI0F01790; NDAI0A01580/NDAI0E04130

## Genes
NDAI0C03540 (NDAI_0C03540): hypothetical protein [K07204]
NDAI0D01470 (NDAI_0D01470): hypothetical protein [K07203; EC 2.7.11.1]
NDAI0C02600 (NDAI_0C02600): hypothetical protein [K08266]
NDAI0G03450 (NDAI_0G03450): hypothetical protein [K08269; EC 2.7.11.1]
NDAI0J00170 (NDAI_0J00170): hypothetical protein [K08331]
NDAI0A05310 (NDAI_0A05310): hypothetical protein [K08330]
NDAI0B01440 (NDAI_0B01440): hypothetical protein [K17606]
NDAI0A02190 (NDAI_0A02190): hypothetical protein [K04382; EC 3.1.3.16]
NDAI0A02950 (NDAI_0A02950): hypothetical protein [K04382; EC 3.1.3.16]
NDAI0A02040 (NDAI_0A02040): hypothetical protein [K17907]
NDAI0F03930 (NDAI_0F03930): hypothetical protein [K17906]
NDAI0E02630 (NDAI_0E02630): hypothetical protein [K17908]
NDAI0G05990 (NDAI_0G05990): hypothetical protein [K17908]
NDAI0H03610 (NDAI_0H03610): hypothetical protein [K17908]
NDAI0E02420 (NDAI_0E02420): hypothetical protein [K08334]
NDAI0G02160 (NDAI_0G02160): hypothetical protein [K00914; EC 2.7.1.137]
NDAI0A07790 (NDAI_0A07790): hypothetical protein [K08333; EC 2.7.11.1]
NDAI0F01790 (NDAI_0F01790): hypothetical protein [K08336]
NDAI0E02370 (NDAI_0E02370): hypothetical protein [K08339]
NDAI0C03390 (NDAI_0C03390): hypothetical protein [K08337]
NDAI0F01120 (NDAI_0F01120): hypothetical protein [K08343]
NDAI0A01580 (NDAI_0A01580): hypothetical protein [K08341]
NDAI0E04130 (NDAI_0E04130): hypothetical protein [K08341]
NDAI0F03770 (NDAI_0F03770): hypothetical protein [K08342; EC 3.4.22.-]
